MapMan bin: Cytoskeleton organisation > nuclear dynamics
Species: Zoysia japonica ssp. nagirizaki
Database: MapMan bin assignment (PLAZA 5.0)
Identifier: 20.4
Parent bin: Cytoskeleton organisation
Child terms with annotated genes: Cytoskeleton organisation > nuclear dynamics > nuclear envelope to cytoskeleton bridging (1); Cytoskeleton organisation > nuclear dynamics > nuclear movement (8); Cytoskeleton organisation > nuclear dynamics > nuclear shape determination (9)

Cytoskeleton organisation > nuclear dynamics > nuclear envelope to cytoskeleton bridging (1):
Zjn_sc00080.1.g00110.1.am.mk

Cytoskeleton organisation > nuclear dynamics > nuclear movement (8):
Zjn_sc00018.1.g02280.1.am.mkhc, Zjn_sc00026.1.g02780.1.sm.mkhc, Zjn_sc00056.1.g00130.1.sm.mkhc, Zjn_sc00147.1.g00350.1.am.mkhc, Zjn_sc00016.1.g01490.1.sm.mkhc, Zjn_sc00008.1.g09770.1.sm.mkhc, Zjn_sc00043.1.g02460.1.sm.mkhc, Zjn_sc00015.1.g04920.1.sm.mk

Cytoskeleton organisation > nuclear dynamics > nuclear shape determination (9):
- Zjn_sc00037.1.g01000.1.am.mk
- Zjn_sc00004.1.g12170.1.sm.mkhc
- Zjn_sc00007.1.g07150.1.sm.mkhc
- Zjn_sc00009.1.g04780.1.sm.mkhc
- Zjn_sc00009.1.g10710.1.sm.mkhc
- Zjn_sc00040.1.g00960.1.sm.mkhc
- Zjn_sc00016.1.g04910.1.am.mkhc
- Zjn_sc00022.1.g03560.1.am.mkhc
- Zjn_sc00023.1.g05200.1.sm.mkhc
